Gallimonas_merdigallinarum_corn_gapFilled_adapted (ParkinsonLab/Chicken_microbiome): S-methyl-5-thio-alpha-D-ribose 1-phosphate degradation III
Organism: Candidatus Gallimonas merdigallinarum
3 reactions and 2 genes.

reaction | equation | compartment | EC | gene rule | PMID
O-acetyl-L-homoserine:methanethiol 3-amino-3-carboxypropyltransferase | MTTL + O-Acetyl-L-homoserine -> H+ + L-Methionine + Acetate | cytosol | 2.5.1.49 | k141_210_1556_543 | -
O-acetyl-L-homoserine:hydrogen sulfide S-(3-amino-3-carboxypropyl)transferase | O-Acetyl-L-homoserine + H2S -> Acetate + Homocysteine | cytosol | 2.5.1.49 | k141_210_1556_543 | -
O3-acetyl-L-serine:thiosulfate 2-amino-2-carboxyethyltransferase (reducing, L-cysteine-forming) | O-Acetyl-L-serine + H2S2O3 + trdrd -> H+ + Acetate + L-Cysteine + Sulfite + trdox | cytosol | 2.5.1.47 | k141_210_1556_543 or k141_870_942_1862 | -